Lipopolysaccharide Biosynthesis / Recycling in Segniliparus rugosus ATCC BAA 974
Subsystem of EMBL GEMs Segniliparus rugosus ATCC BAA 974, a genome-scale metabolic model of Segniliparus rugosus ATCC BAA 974. It holds 4 reactions.
The model file names no subsystems; reactions are grouped by the subsystem or pathway that their identifiers have in BiGG, VMH, KEGG or MetaCyc, so a group may be only a fragment of its pathway.

reaction | equation | compartment | EC | gene rule | PMID
Galactosyltransferase LPS O antigen biosynthesis | Undecaprenyl phosphate + UDPgalactose -> UMP + Undecaprenyl-diphosphate-galactose | cytosol | - | - | -
Rhamnosyl transferase LPS O antigen biosynthesis | DTDP-L-rhamnose + Undecaprenyl-diphosphate-galactose -> DTDP + H+ + Undecaprenyl-diphosphate-galactose-rhamnose | cytosol | - | - | -
Mannosyl transferase LPS O antigen biosynthesis | GDP-D-mannose + Undecaprenyl-diphosphate-galactose-rhamnose -> GDP + H+ + Undecaprenyl-diphosphate-galactose-rhamnose-mannose | cytosol | - | - | -
Abequosyl transferase LPS O antigen biosynthesis | Undecaprenyl-diphosphate-galactose-rhamnose-mannose + CDP-abequose -> CDP + H+ + Undecaprenyl diphosphate galactose-rhamnose-mannose-abequose | cytosol | - | - | -